Non-phosphorylated Entner-Doudoroff pathway in Tuwongella immobilis

Genome GCF_901538355.1 (Planctomycetota); 5 of 11 orthologous groups present.

- Gdh, Glucose 1-dehydrogenase (COG1063; EC 1.1.1.47): GMBLW1_RS01520 (WP_162656053.1, 331 aa), GMBLW1_RS11050 (WP_162657941.1, 343 aa), GMBLW1_RS20915 (WP_162659831.1, 362 aa)
- Gnl, Gluconolactonase (COG3386; EC 3.1.1.17): GMBLW1_RS03300 (WP_162656471.1, 327 aa), GMBLW1_RS03535 (WP_162656514.1, 215 aa), GMBLW1_RS06830 (WP_232055986.1, 321 aa), GMBLW1_RS08125 (WP_197740678.1, 301 aa), GMBLW1_RS09650 (WP_197740686.1, 307 aa), GMBLW1_RS12255 (WP_162658152.1, 317 aa), GMBLW1_RS14535 (WP_162658607.1, 353 aa), GMBLW1_RS17120 (WP_197740743.1, 339 aa), GMBLW1_RS18195 (WP_197740752.1, 891 aa), GMBLW1_RS19535 (WP_162659587.1, 323 aa), GMBLW1_RS21555 (WP_162659945.1, 309 aa), GMBLW1_RS23245 (WP_162660368.1, 306 aa)
- GntF, Gluconate kinase (COG1070; EC 2.7.1.12): GMBLW1_RS01500 (WP_162656049.1, 510 aa), GMBLW1_RS05380 (WP_162656878.1, 443 aa)
- Gad, Gluconate dehydratase (COG4948; EC 4.2.1.39): GMBLW1_RS04290 (WP_162656651.1, 375 aa), GMBLW1_RS05625 (WP_162656965.1, 373 aa), GMBLW1_RS12295 (WP_162658160.1, 373 aa), GMBLW1_RS16225 (WP_162658992.1, 359 aa), GMBLW1_RS18180 (WP_162659345.1, 461 aa), GMBLW1_RS23065 (WP_162660312.1, 371 aa), GMBLW1_RS24275 (WP_162660550.1, 389 aa)
- GckA, Glycerate 2-kinase (COG2379; EC 2.7.1.165): GMBLW1_RS13255 (WP_162658329.1, 446 aa)
Not found in this genome: Gld (COG2303), GntK (COG3265), CutA (COG1529), CutB (COG1319), CutC (COG2080), GarK (COG1929)
